# Cell division > DNA replication > organelle machinery

Organism: Marchantia polymorpha
Source: MapMan bin assignment (MapMan store resource 538)

Cell division > DNA replication > organelle machinery > DNA polymerase (POP) (1):
mapoly0039s0093

Cell division > DNA replication > organelle machinery > DNA primase and helicase (TWINKLE) (1):
mapoly0003s0305

Cell division > DNA replication > organelle machinery > DNA gyrase complex (2):
mapoly0001s0398, mapoly0010s0185

Cell division > DNA replication > organelle machinery > type-Ia DNA topoisomerase (1):
- mapoly0025s0095

Cell division > DNA replication > organelle machinery > single-stranded DNA (ssDNA) maintenance (3):
- mapoly0027s0128
- mapoly0064s0021
- mapoly0132s0028

Cell division > DNA replication > organelle machinery > RNA primer removal (2):
mapoly0001s0155, mapoly0035s0044

Cell division > DNA replication > organelle machinery > DNA recombination (3):
- mapoly0007s0156
- mapoly0077s0052
- mapoly0206s0003

Cell division > DNA replication > organelle machinery > genome stability maintenance (6):
mapoly0006s0306, mapoly0038s0065, mapoly0067s0046, mapoly0024s0015, mapoly0008s0091, mapoly0047s0103

Identifier: 13.1.6
Parent bin: Cell division > DNA replication
Child terms with annotated genes: Cell division > DNA replication > organelle machinery > DNA polymerase (POP) (1); Cell division > DNA replication > organelle machinery > DNA primase and helicase (TWINKLE) (1); Cell division > DNA replication > organelle machinery > DNA gyrase complex (2); Cell division > DNA replication > organelle machinery > type-Ia DNA topoisomerase (1); Cell division > DNA replication > organelle machinery > single-stranded DNA (ssDNA) maintenance (3); Cell division > DNA replication > organelle machinery > RNA primer removal (2); Cell division > DNA replication > organelle machinery > DNA recombination (3); Cell division > DNA replication > organelle machinery > genome stability maintenance (6)
